Organism: Geodermatophilus pulveris. Proteins placed by automatic annotation (unreviewed entries).

Sub-pathway: (S)-dihydroorotate from bicarbonate
Step 1 of 3: carbamoyl-phosphate synthase (glutamine-hydrolyzing) (EC 6.3.5.5); glutaminase (EC 3.5.1.2). Genes: carA (SAMN06893096_104389, A0A239F1X3)
  hydrogencarbonate + L-glutamine + 2 ATP + H2O = carbamoyl phosphate + L-glutamate + 2 ADP + phosphate + 2 H(+) [RHEA:18633]
  L-glutamine + H2O = L-glutamate + NH4(+) [RHEA:15889]
Step 1 of 3: carbamoyl-phosphate synthase (glutamine-hydrolyzing) (EC 6.3.5.5); carbamoyl-phosphate synthase (ammonia) (EC 6.3.4.16). Genes: carB (SAMN06893096_104390, A0A239F1H9)
  hydrogencarbonate + L-glutamine + 2 ATP + H2O = carbamoyl phosphate + L-glutamate + 2 ADP + phosphate + 2 H(+) [RHEA:18633]
  hydrogencarbonate + NH4(+) + 2 ATP = carbamoyl phosphate + 2 ADP + phosphate + 2 H(+) [RHEA:18029]
Step 2 of 3: aspartate carbamoyltransferase (EC 2.1.3.2). Genes: pyrB (SAMN06893096_104387, A0A239F008)
  carbamoyl phosphate + L-aspartate = N-carbamoyl-L-aspartate + phosphate + H(+) [RHEA:20013]
Step 3 of 3: dihydroorotase (EC 3.5.2.3). Genes: pyrC (SAMN06893096_104388, A0A239EZK8)
  (S)-dihydroorotate + H2O = N-carbamoyl-L-aspartate + H(+) [RHEA:24296]

Sub-pathway: UMP from orotate
Step 1 of 2: orotate phosphoribosyltransferase (EC 2.4.2.10). Genes: pyrE (SAMN06893096_109173, A0A239I2W1)
  orotidine 5'-phosphate + diphosphate = orotate + 5-phospho-alpha-D-ribose 1-diphosphate [RHEA:10380]
Step 2 of 2: orotidine-5'-phosphate decarboxylase (EC 4.1.1.23). Genes: pyrF (SAMN06893096_104392, A0A239EZI9)
  orotidine 5'-phosphate + H(+) = UMP + CO2 [RHEA:11596]

Pathway: UMP biosynthesis via de novo pathway (pyrimidine metabolism) in Geodermatophilus pulveris.
